IMPORTMODELS (hanpo-GEM): Pantothenate and CoA biosynthesis
Organism: Rhodotorula toruloides
25 reactions and 17 genes.

reaction | equation | compartment | EC | gene rule | PMID
2-aceto-2-hydroxybutanoate synthase | 2-oxobutanoate + H+ + pyruvate => (S)-2-acetyl-2-hydroxybutanoate + CO2 | mitochondrion | 2.2.1.6 | (RHTO_03988 and RHTO_03298) or RHTO_03298 | -
ketol-acid reductoisomerase (2-aceto-2-hydroxybutanoate) | (S)-2-acetyl-2-hydroxybutanoate + H+ + NADPH => (2R,3R)-2,3-dihydroxy-3-methylpentanoate + NADP(+) | mitochondrion | 1.1.1.86 | RHTO_04566 | -
dihydroxy-acid dehydratase (2,3-dihydroxy-3-methylpentanoate) | (2R,3R)-2,3-dihydroxy-3-methylpentanoate => (S)-3-methyl-2-oxopentanoate + H2O | mitochondrion | 4.2.1.9 | RHTO_06694 or RHTO_08062 | -
isoleucine transaminase | 2-oxoglutarate + L-isoleucine <=> (S)-3-methyl-2-oxopentanoate + L-glutamate | mitochondrion | 2.6.1.42 | RHTO_05760 or RHTO_08045 | -
leucine transaminase | 2-oxoglutarate + L-leucine <=> 4-methyl-2-oxopentanoate + L-glutamate | mitochondrion | 2.6.1.42 | RHTO_05760 or RHTO_08045 | -
valine transaminase, mitochondiral | 2-oxoglutarate + L-valine <=> 3-methyl-2-oxobutanoate + L-glutamate | mitochondrion | 2.6.1.42 | RHTO_05760 or RHTO_08045 | -
3-methyl-2-oxobutanoate hydroxymethyltransferase | 3-methyl-2-oxobutanoate + 5,10-methylenetetrahydrofolate + H2O => 2-dehydropantoate + THF | mitochondrion | 2.1.2.11 | RHTO_06605 | -
2-dehydropantoate 2-reductase | 2-dehydropantoate + H+ + NADPH => (R)-pantoate + NADP(+) | cytoplasm | 1.1.1.169 | RHTO_01031 | -
pantothenate synthase | (R)-pantoate + ATP + beta-alanine => (R)-pantothenate + AMP + diphosphate + H+ | cytoplasm | 6.3.2.1 | RHTO_03426 | -
pantothenate kinase | (R)-pantothenate + ATP => (R)-4'-phosphopantothenic acid + ADP + H+ | cytoplasm | 2.7.1.33 | RHTO_03483 | -
phosphopantothenate-cysteine ligase | (R)-4'-phosphopantothenic acid + CTP + L-cysteine => CMP + diphosphate + H+ + N-[(R)-4-phosphonopantothenoyl]-L-cysteine | cytoplasm | 6.3.2.5 | RHTO_00483 | -
phosphopantothenoylcysteine decarboxylase | H+ + N-[(R)-4-phosphonopantothenoyl]-L-cysteine => CO2 + pantetheine 4'-phosphate | cytoplasm | 4.1.1.36 | RHTO_07357 | -
pantetheine-phosphate adenylyltransferase | ATP + H+ + pantetheine 4'-phosphate => 3'-dephospho-CoA + diphosphate | cytoplasm | 2.7.7.3 | RHTO_06489 | -
2-oxo-4-methyl-3-carboxypentanoate decarboxylation | (2S)-2-isopropyl-3-oxosuccinate + H+ => 4-methyl-2-oxopentanoate + CO2 | cytoplasm | 2.6.1.42 | RHTO_05760 or RHTO_08045 | -
leucine transaminase | 2-oxoglutarate + L-leucine <=> 4-methyl-2-oxopentanoate + L-glutamate | cytoplasm | 2.6.1.42 | RHTO_05760 or RHTO_08045 | -
isoleucine transaminase | 2-oxoglutarate + L-isoleucine <=> (S)-3-methyl-2-oxopentanoate + L-glutamate | cytoplasm | 2.6.1.42 | RHTO_05760 or RHTO_08045 | -
valine transaminase | 2-oxoglutarate + L-valine <=> 3-methyl-2-oxobutanoate + L-glutamate | cytoplasm | 2.6.1.42 | RHTO_05760 or RHTO_08045 | -
2-oxo-4-methyl-3-carboxypentanoate decarboxylation | (2S)-2-isopropyl-3-oxosuccinate + H+ => 4-methyl-2-oxopentanoate + CO2 | mitochondrion | 2.6.1.42 | RHTO_05760 or RHTO_08045 | -
acetolactate synthase | H+ + 2 pyruvate => 2-acetyllactic acid + CO2 | mitochondrion | 2.2.1.6 | (RHTO_03988 and RHTO_03298) or RHTO_03298 | -
acetohydroxy acid isomeroreductase | 2-acetyllactic acid + H+ + NADPH => (R)-2,3-dihydroxy-3-methylbutanoate + NADP(+) | mitochondrion | 1.1.1.86 | RHTO_04566 | -
dihydroxy-acid dehydratase (2,3-dihydroxy-3-methylbutanoate) | (R)-2,3-dihydroxy-3-methylbutanoate => 3-methyl-2-oxobutanoate + H2O | mitochondrion | 4.2.1.9 | RHTO_06694 or RHTO_08062 | -
dephospho-CoA kinase | 3'-dephospho-CoA + ATP => ADP + CoA + H+ | mitochondrion | 2.7.1.24 | RHTO_04302 | -
L-aminoadipate-semialdehyde dehydrogenase (NADPH) | ATP + H+ + L-2-aminoadipate + NADPH => AMP + diphosphate + L-allysine + NADP(+) | cytoplasm | 1.2.1.31, 1.2.1.95, 2.7.8.7 | RHTO_01494 and RHTO_06911 | -
ATP:pantothenate 4'-phosphotransferase | pantetheine + ATP => ADP + H+ + pantetheine 4'-phosphate | cytoplasm | 2.7.1.33 | RHTO_03483 | -
ATP:pantothenate 4'-phosphotransferase | N-pantothenoylcysteine + ATP => N-[(R)-4-phosphonopantothenoyl]-L-cysteine + ADP + H+ | cytoplasm | 2.7.1.33 | RHTO_03483 | -

Genes: RHTO_03988, RHTO_03298, RHTO_01031, RHTO_05760, RHTO_08045, RHTO_06605, RHTO_04566, RHTO_04302, RHTO_06694, RHTO_08062, RHTO_01494, RHTO_06911, RHTO_06489, RHTO_03483, RHTO_03426, RHTO_00483, RHTO_07357